Tetrahydrofolate interconversion in Apis cerana cerana

Class: One-carbon metabolism. Proteins placed by automatic annotation (unreviewed entries).

Member: glycine hydroxymethyltransferase (EC 2.1.2.1). Genes: APICC_04662 (A0A2A3E5G0)
  (6R)-5,10-methylene-5,6,7,8-tetrahydrofolate + glycine + H2O = (6S)-5,6,7,8-tetrahydrofolate + L-serine [RHEA:15481]
Member: methenyltetrahydrofolate cyclohydrolase (EC 3.5.4.9); methylenetetrahydrofolate dehydrogenase (NADP(+)) (EC 1.5.1.5); formate--tetrahydrofolate ligase (EC 6.3.4.3). Genes: APICC_02466 (A0A2A3EJF6)
  (6R)-5,10-methenyltetrahydrofolate + H2O = (6R)-10-formyltetrahydrofolate + H(+) [RHEA:23700]
  (6R)-5,10-methylene-5,6,7,8-tetrahydrofolate + NADP(+) = (6R)-5,10-methenyltetrahydrofolate + NADPH [RHEA:22812]
  (6S)-5,6,7,8-tetrahydrofolate + formate + ATP = (6R)-10-formyltetrahydrofolate + ADP + phosphate [RHEA:20221]
Other members. Genes: APICC_07513 (A0A2A3EME8)
